MapMan bin: Multi-process regulation > SnRK1-kinase regulatory system > SnRK1 protein kinase complex
Species: Eucalyptus grandis
Database: MapMan bin assignment (PLAZA 5.0)
Identifier: 27.3.1
Parent bin: Multi-process regulation > SnRK1-kinase regulatory system
Child terms with annotated genes: Multi-process regulation > SnRK1-kinase regulatory system > SnRK1 protein kinase complex > catalytic subunit alpha (3); Multi-process regulation > SnRK1-kinase regulatory system > SnRK1 protein kinase complex > regulatory subunit beta (4); Multi-process regulation > SnRK1-kinase regulatory system > SnRK1 protein kinase complex > regulatory subunit gamma (2); Multi-process regulation > SnRK1-kinase regulatory system > SnRK1 protein kinase complex > regulatory subunit betagamma (1)

Multi-process regulation > SnRK1-kinase regulatory system > SnRK1 protein kinase complex > catalytic subunit alpha (3):
- LOC104420053 (SNF1-related protein kinase catalytic subunit alpha KIN10)
- LOC104420112 (SNF1-related protein kinase catalytic subunit alpha KIN10)
- LOC104422011 (SNF1-related protein kinase catalytic subunit alpha KIN10)

Multi-process regulation > SnRK1-kinase regulatory system > SnRK1 protein kinase complex > regulatory subunit beta (4):
- LOC104421418 (SNF1-related protein kinase regulatory subunit beta-1)
- LOC104421633 (SNF1-related protein kinase regulatory subunit beta-3)
- LOC104428145 (SNF1-related protein kinase regulatory subunit beta-2)
- LOC104456599 (SNF1-related protein kinase regulatory subunit beta-2)

Multi-process regulation > SnRK1-kinase regulatory system > SnRK1 protein kinase complex > regulatory subunit gamma (2):
- LOC104426168 (SNF1-related protein kinase regulatory subunit gamma-1)
- LOC104453973 (SNF1-related protein kinase regulatory subunit gamma-1-like)

Multi-process regulation > SnRK1-kinase regulatory system > SnRK1 protein kinase complex > regulatory subunit betagamma (1):
LOC104415115
